Fatty acid beta-oxidation in Myripristis murdjan

Class: Lipid metabolism. Proteins placed by automatic annotation (unreviewed entries).

Member: carnitine O-palmitoyltransferase (EC 2.3.1.21). Genes: cpt1ab (A0A667WXJ4), LOC115377735 (A0A667X2X2), cpt1b (A0A667X681), cpt1a2b (A0A667XQN4)
  (R)-carnitine + hexadecanoyl-CoA = O-hexadecanoyl-(R)-carnitine + CoA [RHEA:12661]
Member: carnitine O-palmitoyltransferase (EC 2.3.1.21); carnitine O-octanoyltransferase (EC 2.3.1.137). Genes: cpt2 (A0A667YJA7)
  (R)-carnitine + hexadecanoyl-CoA = O-hexadecanoyl-(R)-carnitine + CoA [RHEA:12661]
  octanoyl-CoA + (R)-carnitine = O-octanoyl-(R)-carnitine + CoA [RHEA:17177]
  4,8-dimethylnonanoyl-CoA + (R)-carnitine = O-4,8-dimethylnonanoyl-(R)-carnitine + CoA [RHEA:44860]
  (R)-carnitine + (9Z)-octadecenoyl-CoA = O-(9Z)-octadecenoyl-(R)-carnitine + CoA [RHEA:44856]
  tetradecanoyl-CoA + (R)-carnitine = O-tetradecanoyl-(R)-carnitine + CoA [RHEA:44832]
  eicosanoyl-CoA + (R)-carnitine = O-eicosanoyl-(R)-carnitine + CoA [RHEA:44844]
  (9Z)-tetradecenoyl-CoA + (R)-carnitine = O-(9Z)-tetradecenoyl-(R)-carnitine + CoA [RHEA:44848]
  (5Z)-tetradecenoyl-CoA + (R)-carnitine = O-(5Z)-tetradecenoyl-(R)-carnitine + CoA [RHEA:44852]
  decanoyl-CoA + (R)-carnitine = O-decanoyl-(R)-carnitine + CoA [RHEA:44828]
  (R)-carnitine + octadecanoyl-CoA = O-octadecanoyl-(R)-carnitine + CoA [RHEA:44840]
  dodecanoyl-CoA + (R)-carnitine = O-dodecanoyl-R-carnitine + CoA [RHEA:40279]
Member: enoyl-CoA hydratase (EC 4.2.1.17); long-chain-3-hydroxyacyl-CoA dehydrogenase (EC 1.1.1.211). Genes: hadhaa (A0A667ZKY3)
  a (3S)-3-hydroxyacyl-CoA = a (2E)-enoyl-CoA + H2O [RHEA:16105]
  a 4-saturated-(3S)-3-hydroxyacyl-CoA = a (3E)-enoyl-CoA + H2O [RHEA:20724]
  (3S)-hydroxyhexadecanoyl-CoA + NAD(+) = 3-oxohexadecanoyl-CoA + NADH + H(+) [RHEA:31159]
  (3S)-hydroxydecanoyl-CoA + NAD(+) = 3-oxodecanoyl-CoA + NADH + H(+) [RHEA:31187]
  (3S)-hydroxyhexadecanoyl-CoA = (2E)-hexadecenoyl-CoA + H2O [RHEA:31163]
  (3S)-hydroxyoctanoyl-CoA + NAD(+) = 3-oxooctanoyl-CoA + NADH + H(+) [RHEA:31195]
  (3S)-3-hydroxydodecanoyl-CoA = (2E)-dodecenoyl-CoA + H2O [RHEA:31075]
  (3S)-hydroxyoctanoyl-CoA = (2E)-octenoyl-CoA + H2O [RHEA:31199]
  (3S)-hydroxytetradecanoyl-CoA + NAD(+) = 3-oxotetradecanoyl-CoA + NADH + H(+) [RHEA:31167]
  (3S)-3-hydroxydodecanoyl-CoA + NAD(+) = 3-oxododecanoyl-CoA + NADH + H(+) [RHEA:31179]
  a long-chain (3S)-3-hydroxy fatty acyl-CoA + NAD(+) = a long-chain 3-oxo-fatty acyl-CoA + NADH + H(+) [RHEA:52656]
  1'-[1,2-di-(9Z,12Z-octadecadienoyl)-sn-glycero-3-phospho]-3'-[1-(9Z,12Z-octadecadienoyl)-sn-glycero-3-phospho]-glycerol + (9Z,12Z)-octadecadienoyl-CoA = 1',3'-bis-[1,2-di-(9Z,12Z-octadecadienoyl)-sn-glycero-3-phospho]-glycerol + CoA [RHEA:43672]
  1'-[1,2-di-(9Z,12Z-octadecadienoyl)-sn-glycero-3-phospho]-3'-[1-(9Z,12Z-octadecadienoyl)-sn-glycero-3-phospho]-glycerol + hexadecanoyl-CoA = 1'-[1,2-di-(9Z,12Z-octadecadienoyl)-sn-glycero-3-phospho]-3'-[1-(9Z,12Z-octadecadienoyl)-2-hexadecanoyl-sn-glycero-3-phospho]-glycerol + CoA [RHEA:43680]
  1'-[1,2-di-(9Z,12Z-octadecadienoyl)-sn-glycero-3-phospho]-3'-[1-(9Z,12Z-octadecadienoyl)-sn-glycero-3-phospho]-glycerol + (9Z)-octadecenoyl-CoA = 1'-[1,2-di-(9Z,12Z-octadecadienoyl)-sn-glycero-3-phospho]-3'-[1-(9Z,12Z-octadecadienoyl)-2-(9Z-octadecenoyl)-sn-glycero-3-phospho]-glycerol + CoA [RHEA:43676]
Member: enoyl-CoA hydratase (EC 4.2.1.17); long-chain-3-hydroxyacyl-CoA dehydrogenase (EC 1.1.1.211). Genes: hadhaa (A0A668A6T2)
  a (3S)-3-hydroxyacyl-CoA = a (2E)-enoyl-CoA + H2O [RHEA:16105]
  a 4-saturated-(3S)-3-hydroxyacyl-CoA = a (3E)-enoyl-CoA + H2O [RHEA:20724]
  (3S)-hydroxyhexadecanoyl-CoA + NAD(+) = 3-oxohexadecanoyl-CoA + NADH + H(+) [RHEA:31159]
  (3S)-hydroxydecanoyl-CoA + NAD(+) = 3-oxodecanoyl-CoA + NADH + H(+) [RHEA:31187]
  (3S)-hydroxyhexadecanoyl-CoA = (2E)-hexadecenoyl-CoA + H2O [RHEA:31163]
  (3S)-hydroxyoctanoyl-CoA + NAD(+) = 3-oxooctanoyl-CoA + NADH + H(+) [RHEA:31195]
  (3S)-hydroxytetradecanoyl-CoA + NAD(+) = 3-oxotetradecanoyl-CoA + NADH + H(+) [RHEA:31167]
  (3S)-3-hydroxydodecanoyl-CoA + NAD(+) = 3-oxododecanoyl-CoA + NADH + H(+) [RHEA:31179]
  (3S)-3-hydroxydodecanoyl-CoA = (2E)-dodecenoyl-CoA + H2O [RHEA:31075]
  (3S)-hydroxyoctanoyl-CoA = (2E)-octenoyl-CoA + H2O [RHEA:31199]
  1'-[1,2-di-(9Z,12Z-octadecadienoyl)-sn-glycero-3-phospho]-3'-[1-(9Z,12Z-octadecadienoyl)-sn-glycero-3-phospho]-glycerol + (9Z,12Z)-octadecadienoyl-CoA = 1',3'-bis-[1,2-di-(9Z,12Z-octadecadienoyl)-sn-glycero-3-phospho]-glycerol + CoA [RHEA:43672]
  1'-[1,2-di-(9Z,12Z-octadecadienoyl)-sn-glycero-3-phospho]-3'-[1-(9Z,12Z-octadecadienoyl)-sn-glycero-3-phospho]-glycerol + hexadecanoyl-CoA = 1'-[1,2-di-(9Z,12Z-octadecadienoyl)-sn-glycero-3-phospho]-3'-[1-(9Z,12Z-octadecadienoyl)-2-hexadecanoyl-sn-glycero-3-phospho]-glycerol + CoA [RHEA:43680]
  1'-[1,2-di-(9Z,12Z-octadecadienoyl)-sn-glycero-3-phospho]-3'-[1-(9Z,12Z-octadecadienoyl)-sn-glycero-3-phospho]-glycerol + (9Z)-octadecenoyl-CoA = 1'-[1,2-di-(9Z,12Z-octadecadienoyl)-sn-glycero-3-phospho]-3'-[1-(9Z,12Z-octadecadienoyl)-2-(9Z-octadecenoyl)-sn-glycero-3-phospho]-glycerol + CoA [RHEA:43676]
  a long-chain (3S)-3-hydroxy fatty acyl-CoA + NAD(+) = a long-chain 3-oxo-fatty acyl-CoA + NADH + H(+) [RHEA:52656]
Member: enoyl-CoA hydratase (EC 4.2.1.17); long-chain-3-hydroxyacyl-CoA dehydrogenase (EC 1.1.1.211). Genes: hadhaa (A0A667ZXH3)
  a (3S)-3-hydroxyacyl-CoA = a (2E)-enoyl-CoA + H2O [RHEA:16105]
  a 4-saturated-(3S)-3-hydroxyacyl-CoA = a (3E)-enoyl-CoA + H2O [RHEA:20724]
  (3S)-hydroxyhexadecanoyl-CoA + NAD(+) = 3-oxohexadecanoyl-CoA + NADH + H(+) [RHEA:31159]
  (3S)-hydroxydecanoyl-CoA + NAD(+) = 3-oxodecanoyl-CoA + NADH + H(+) [RHEA:31187]
  (3S)-hydroxyhexadecanoyl-CoA = (2E)-hexadecenoyl-CoA + H2O [RHEA:31163]
  (3S)-hydroxyoctanoyl-CoA + NAD(+) = 3-oxooctanoyl-CoA + NADH + H(+) [RHEA:31195]
  (3S)-3-hydroxydodecanoyl-CoA + NAD(+) = 3-oxododecanoyl-CoA + NADH + H(+) [RHEA:31179]
  (3S)-3-hydroxydodecanoyl-CoA = (2E)-dodecenoyl-CoA + H2O [RHEA:31075]
  (3S)-hydroxyoctanoyl-CoA = (2E)-octenoyl-CoA + H2O [RHEA:31199]
  (3S)-hydroxytetradecanoyl-CoA + NAD(+) = 3-oxotetradecanoyl-CoA + NADH + H(+) [RHEA:31167]
  1'-[1,2-di-(9Z,12Z-octadecadienoyl)-sn-glycero-3-phospho]-3'-[1-(9Z,12Z-octadecadienoyl)-sn-glycero-3-phospho]-glycerol + hexadecanoyl-CoA = 1'-[1,2-di-(9Z,12Z-octadecadienoyl)-sn-glycero-3-phospho]-3'-[1-(9Z,12Z-octadecadienoyl)-2-hexadecanoyl-sn-glycero-3-phospho]-glycerol + CoA [RHEA:43680]
  1'-[1,2-di-(9Z,12Z-octadecadienoyl)-sn-glycero-3-phospho]-3'-[1-(9Z,12Z-octadecadienoyl)-sn-glycero-3-phospho]-glycerol + (9Z,12Z)-octadecadienoyl-CoA = 1',3'-bis-[1,2-di-(9Z,12Z-octadecadienoyl)-sn-glycero-3-phospho]-glycerol + CoA [RHEA:43672]
  1'-[1,2-di-(9Z,12Z-octadecadienoyl)-sn-glycero-3-phospho]-3'-[1-(9Z,12Z-octadecadienoyl)-sn-glycero-3-phospho]-glycerol + (9Z)-octadecenoyl-CoA = 1'-[1,2-di-(9Z,12Z-octadecadienoyl)-sn-glycero-3-phospho]-3'-[1-(9Z,12Z-octadecadienoyl)-2-(9Z-octadecenoyl)-sn-glycero-3-phospho]-glycerol + CoA [RHEA:43676]
  a long-chain (3S)-3-hydroxy fatty acyl-CoA + NAD(+) = a long-chain 3-oxo-fatty acyl-CoA + NADH + H(+) [RHEA:52656]
Member: enoyl-CoA hydratase (EC 4.2.1.17); long-chain-3-hydroxyacyl-CoA dehydrogenase (EC 1.1.1.211). Genes: hadhab (A0A668AZ87)
  a (3S)-3-hydroxyacyl-CoA = a (2E)-enoyl-CoA + H2O [RHEA:16105]
  a 4-saturated-(3S)-3-hydroxyacyl-CoA = a (3E)-enoyl-CoA + H2O [RHEA:20724]
  (3S)-hydroxyhexadecanoyl-CoA + NAD(+) = 3-oxohexadecanoyl-CoA + NADH + H(+) [RHEA:31159]
  (3S)-hydroxydecanoyl-CoA + NAD(+) = 3-oxodecanoyl-CoA + NADH + H(+) [RHEA:31187]
  (3S)-hydroxyhexadecanoyl-CoA = (2E)-hexadecenoyl-CoA + H2O [RHEA:31163]
  (3S)-hydroxyoctanoyl-CoA + NAD(+) = 3-oxooctanoyl-CoA + NADH + H(+) [RHEA:31195]
  (3S)-3-hydroxydodecanoyl-CoA + NAD(+) = 3-oxododecanoyl-CoA + NADH + H(+) [RHEA:31179]
  (3S)-hydroxyoctanoyl-CoA = (2E)-octenoyl-CoA + H2O [RHEA:31199]
  (3S)-hydroxytetradecanoyl-CoA + NAD(+) = 3-oxotetradecanoyl-CoA + NADH + H(+) [RHEA:31167]
  (3S)-3-hydroxydodecanoyl-CoA = (2E)-dodecenoyl-CoA + H2O [RHEA:31075]
  1'-[1,2-di-(9Z,12Z-octadecadienoyl)-sn-glycero-3-phospho]-3'-[1-(9Z,12Z-octadecadienoyl)-sn-glycero-3-phospho]-glycerol + (9Z,12Z)-octadecadienoyl-CoA = 1',3'-bis-[1,2-di-(9Z,12Z-octadecadienoyl)-sn-glycero-3-phospho]-glycerol + CoA [RHEA:43672]
  a long-chain (3S)-3-hydroxy fatty acyl-CoA + NAD(+) = a long-chain 3-oxo-fatty acyl-CoA + NADH + H(+) [RHEA:52656]
  1'-[1,2-di-(9Z,12Z-octadecadienoyl)-sn-glycero-3-phospho]-3'-[1-(9Z,12Z-octadecadienoyl)-sn-glycero-3-phospho]-glycerol + (9Z)-octadecenoyl-CoA = 1'-[1,2-di-(9Z,12Z-octadecadienoyl)-sn-glycero-3-phospho]-3'-[1-(9Z,12Z-octadecadienoyl)-2-(9Z-octadecenoyl)-sn-glycero-3-phospho]-glycerol + CoA [RHEA:43676]
  1'-[1,2-di-(9Z,12Z-octadecadienoyl)-sn-glycero-3-phospho]-3'-[1-(9Z,12Z-octadecadienoyl)-sn-glycero-3-phospho]-glycerol + hexadecanoyl-CoA = 1'-[1,2-di-(9Z,12Z-octadecadienoyl)-sn-glycero-3-phospho]-3'-[1-(9Z,12Z-octadecadienoyl)-2-hexadecanoyl-sn-glycero-3-phospho]-glycerol + CoA [RHEA:43680]
Member: enoyl-CoA hydratase (EC 4.2.1.17); long-chain-3-hydroxyacyl-CoA dehydrogenase (EC 1.1.1.211). Genes: hadhab (A0A668AZ85)
  a (3S)-3-hydroxyacyl-CoA = a (2E)-enoyl-CoA + H2O [RHEA:16105]
  a 4-saturated-(3S)-3-hydroxyacyl-CoA = a (3E)-enoyl-CoA + H2O [RHEA:20724]
  (3S)-hydroxyhexadecanoyl-CoA + NAD(+) = 3-oxohexadecanoyl-CoA + NADH + H(+) [RHEA:31159]
  (3S)-hydroxydecanoyl-CoA + NAD(+) = 3-oxodecanoyl-CoA + NADH + H(+) [RHEA:31187]
  (3S)-hydroxyhexadecanoyl-CoA = (2E)-hexadecenoyl-CoA + H2O [RHEA:31163]
  (3S)-hydroxyoctanoyl-CoA + NAD(+) = 3-oxooctanoyl-CoA + NADH + H(+) [RHEA:31195]
  (3S)-hydroxyoctanoyl-CoA = (2E)-octenoyl-CoA + H2O [RHEA:31199]
  (3S)-3-hydroxydodecanoyl-CoA = (2E)-dodecenoyl-CoA + H2O [RHEA:31075]
  (3S)-3-hydroxydodecanoyl-CoA + NAD(+) = 3-oxododecanoyl-CoA + NADH + H(+) [RHEA:31179]
  (3S)-hydroxytetradecanoyl-CoA + NAD(+) = 3-oxotetradecanoyl-CoA + NADH + H(+) [RHEA:31167]
  1'-[1,2-di-(9Z,12Z-octadecadienoyl)-sn-glycero-3-phospho]-3'-[1-(9Z,12Z-octadecadienoyl)-sn-glycero-3-phospho]-glycerol + (9Z)-octadecenoyl-CoA = 1'-[1,2-di-(9Z,12Z-octadecadienoyl)-sn-glycero-3-phospho]-3'-[1-(9Z,12Z-octadecadienoyl)-2-(9Z-octadecenoyl)-sn-glycero-3-phospho]-glycerol + CoA [RHEA:43676]
  1'-[1,2-di-(9Z,12Z-octadecadienoyl)-sn-glycero-3-phospho]-3'-[1-(9Z,12Z-octadecadienoyl)-sn-glycero-3-phospho]-glycerol + hexadecanoyl-CoA = 1'-[1,2-di-(9Z,12Z-octadecadienoyl)-sn-glycero-3-phospho]-3'-[1-(9Z,12Z-octadecadienoyl)-2-hexadecanoyl-sn-glycero-3-phospho]-glycerol + CoA [RHEA:43680]
  a long-chain (3S)-3-hydroxy fatty acyl-CoA + NAD(+) = a long-chain 3-oxo-fatty acyl-CoA + NADH + H(+) [RHEA:52656]
  1'-[1,2-di-(9Z,12Z-octadecadienoyl)-sn-glycero-3-phospho]-3'-[1-(9Z,12Z-octadecadienoyl)-sn-glycero-3-phospho]-glycerol + (9Z,12Z)-octadecadienoyl-CoA = 1',3'-bis-[1,2-di-(9Z,12Z-octadecadienoyl)-sn-glycero-3-phospho]-glycerol + CoA [RHEA:43672]
Member: enoyl-CoA hydratase (EC 4.2.1.17); long-chain-3-hydroxyacyl-CoA dehydrogenase (EC 1.1.1.211). Genes: hadhab (A0A668AWE6)
  a (3S)-3-hydroxyacyl-CoA = a (2E)-enoyl-CoA + H2O [RHEA:16105]
  a 4-saturated-(3S)-3-hydroxyacyl-CoA = a (3E)-enoyl-CoA + H2O [RHEA:20724]
  (3S)-hydroxyhexadecanoyl-CoA + NAD(+) = 3-oxohexadecanoyl-CoA + NADH + H(+) [RHEA:31159]
  (3S)-hydroxydecanoyl-CoA + NAD(+) = 3-oxodecanoyl-CoA + NADH + H(+) [RHEA:31187]
  (3S)-hydroxyhexadecanoyl-CoA = (2E)-hexadecenoyl-CoA + H2O [RHEA:31163]
  (3S)-hydroxyoctanoyl-CoA + NAD(+) = 3-oxooctanoyl-CoA + NADH + H(+) [RHEA:31195]
  (3S)-hydroxyoctanoyl-CoA = (2E)-octenoyl-CoA + H2O [RHEA:31199]
  (3S)-hydroxytetradecanoyl-CoA + NAD(+) = 3-oxotetradecanoyl-CoA + NADH + H(+) [RHEA:31167]
  (3S)-3-hydroxydodecanoyl-CoA + NAD(+) = 3-oxododecanoyl-CoA + NADH + H(+) [RHEA:31179]
  (3S)-3-hydroxydodecanoyl-CoA = (2E)-dodecenoyl-CoA + H2O [RHEA:31075]
  a long-chain (3S)-3-hydroxy fatty acyl-CoA + NAD(+) = a long-chain 3-oxo-fatty acyl-CoA + NADH + H(+) [RHEA:52656]
  1'-[1,2-di-(9Z,12Z-octadecadienoyl)-sn-glycero-3-phospho]-3'-[1-(9Z,12Z-octadecadienoyl)-sn-glycero-3-phospho]-glycerol + hexadecanoyl-CoA = 1'-[1,2-di-(9Z,12Z-octadecadienoyl)-sn-glycero-3-phospho]-3'-[1-(9Z,12Z-octadecadienoyl)-2-hexadecanoyl-sn-glycero-3-phospho]-glycerol + CoA [RHEA:43680]
  1'-[1,2-di-(9Z,12Z-octadecadienoyl)-sn-glycero-3-phospho]-3'-[1-(9Z,12Z-octadecadienoyl)-sn-glycero-3-phospho]-glycerol + (9Z)-octadecenoyl-CoA = 1'-[1,2-di-(9Z,12Z-octadecadienoyl)-sn-glycero-3-phospho]-3'-[1-(9Z,12Z-octadecadienoyl)-2-(9Z-octadecenoyl)-sn-glycero-3-phospho]-glycerol + CoA [RHEA:43676]
  1'-[1,2-di-(9Z,12Z-octadecadienoyl)-sn-glycero-3-phospho]-3'-[1-(9Z,12Z-octadecadienoyl)-sn-glycero-3-phospho]-glycerol + (9Z,12Z)-octadecadienoyl-CoA = 1',3'-bis-[1,2-di-(9Z,12Z-octadecadienoyl)-sn-glycero-3-phospho]-glycerol + CoA [RHEA:43672]
Member: enoyl-CoA hydratase (EC 4.2.1.17); long-chain-3-hydroxyacyl-CoA dehydrogenase (EC 1.1.1.211). Genes: hadhaa (A0A667ZLK0)
  a (3S)-3-hydroxyacyl-CoA = a (2E)-enoyl-CoA + H2O [RHEA:16105]
  a 4-saturated-(3S)-3-hydroxyacyl-CoA = a (3E)-enoyl-CoA + H2O [RHEA:20724]
  (3S)-hydroxyhexadecanoyl-CoA + NAD(+) = 3-oxohexadecanoyl-CoA + NADH + H(+) [RHEA:31159]
  (3S)-hydroxydecanoyl-CoA + NAD(+) = 3-oxodecanoyl-CoA + NADH + H(+) [RHEA:31187]
  (3S)-hydroxyoctanoyl-CoA + NAD(+) = 3-oxooctanoyl-CoA + NADH + H(+) [RHEA:31195]
  (3S)-hydroxyhexadecanoyl-CoA = (2E)-hexadecenoyl-CoA + H2O [RHEA:31163]
  (3S)-3-hydroxydodecanoyl-CoA = (2E)-dodecenoyl-CoA + H2O [RHEA:31075]
  (3S)-hydroxytetradecanoyl-CoA + NAD(+) = 3-oxotetradecanoyl-CoA + NADH + H(+) [RHEA:31167]
  (3S)-3-hydroxydodecanoyl-CoA + NAD(+) = 3-oxododecanoyl-CoA + NADH + H(+) [RHEA:31179]
  (3S)-hydroxyoctanoyl-CoA = (2E)-octenoyl-CoA + H2O [RHEA:31199]
  1'-[1,2-di-(9Z,12Z-octadecadienoyl)-sn-glycero-3-phospho]-3'-[1-(9Z,12Z-octadecadienoyl)-sn-glycero-3-phospho]-glycerol + (9Z)-octadecenoyl-CoA = 1'-[1,2-di-(9Z,12Z-octadecadienoyl)-sn-glycero-3-phospho]-3'-[1-(9Z,12Z-octadecadienoyl)-2-(9Z-octadecenoyl)-sn-glycero-3-phospho]-glycerol + CoA [RHEA:43676]
  1'-[1,2-di-(9Z,12Z-octadecadienoyl)-sn-glycero-3-phospho]-3'-[1-(9Z,12Z-octadecadienoyl)-sn-glycero-3-phospho]-glycerol + hexadecanoyl-CoA = 1'-[1,2-di-(9Z,12Z-octadecadienoyl)-sn-glycero-3-phospho]-3'-[1-(9Z,12Z-octadecadienoyl)-2-hexadecanoyl-sn-glycero-3-phospho]-glycerol + CoA [RHEA:43680]
  1'-[1,2-di-(9Z,12Z-octadecadienoyl)-sn-glycero-3-phospho]-3'-[1-(9Z,12Z-octadecadienoyl)-sn-glycero-3-phospho]-glycerol + (9Z,12Z)-octadecadienoyl-CoA = 1',3'-bis-[1,2-di-(9Z,12Z-octadecadienoyl)-sn-glycero-3-phospho]-glycerol + CoA [RHEA:43672]
  a long-chain (3S)-3-hydroxy fatty acyl-CoA + NAD(+) = a long-chain 3-oxo-fatty acyl-CoA + NADH + H(+) [RHEA:52656]
Member: enoyl-CoA hydratase (EC 4.2.1.17); long-chain-3-hydroxyacyl-CoA dehydrogenase (EC 1.1.1.211). Genes: hadhab (A0A668AZ86)
  a (3S)-3-hydroxyacyl-CoA = a (2E)-enoyl-CoA + H2O [RHEA:16105]
  a 4-saturated-(3S)-3-hydroxyacyl-CoA = a (3E)-enoyl-CoA + H2O [RHEA:20724]
  (3S)-hydroxyhexadecanoyl-CoA + NAD(+) = 3-oxohexadecanoyl-CoA + NADH + H(+) [RHEA:31159]
  (3S)-hydroxydecanoyl-CoA + NAD(+) = 3-oxodecanoyl-CoA + NADH + H(+) [RHEA:31187]
  (3S)-hydroxyoctanoyl-CoA + NAD(+) = 3-oxooctanoyl-CoA + NADH + H(+) [RHEA:31195]
  (3S)-hydroxyhexadecanoyl-CoA = (2E)-hexadecenoyl-CoA + H2O [RHEA:31163]
  (3S)-3-hydroxydodecanoyl-CoA = (2E)-dodecenoyl-CoA + H2O [RHEA:31075]
  (3S)-hydroxytetradecanoyl-CoA + NAD(+) = 3-oxotetradecanoyl-CoA + NADH + H(+) [RHEA:31167]
  (3S)-hydroxyoctanoyl-CoA = (2E)-octenoyl-CoA + H2O [RHEA:31199]
  (3S)-3-hydroxydodecanoyl-CoA + NAD(+) = 3-oxododecanoyl-CoA + NADH + H(+) [RHEA:31179]
  1'-[1,2-di-(9Z,12Z-octadecadienoyl)-sn-glycero-3-phospho]-3'-[1-(9Z,12Z-octadecadienoyl)-sn-glycero-3-phospho]-glycerol + hexadecanoyl-CoA = 1'-[1,2-di-(9Z,12Z-octadecadienoyl)-sn-glycero-3-phospho]-3'-[1-(9Z,12Z-octadecadienoyl)-2-hexadecanoyl-sn-glycero-3-phospho]-glycerol + CoA [RHEA:43680]
  1'-[1,2-di-(9Z,12Z-octadecadienoyl)-sn-glycero-3-phospho]-3'-[1-(9Z,12Z-octadecadienoyl)-sn-glycero-3-phospho]-glycerol + (9Z,12Z)-octadecadienoyl-CoA = 1',3'-bis-[1,2-di-(9Z,12Z-octadecadienoyl)-sn-glycero-3-phospho]-glycerol + CoA [RHEA:43672]
  1'-[1,2-di-(9Z,12Z-octadecadienoyl)-sn-glycero-3-phospho]-3'-[1-(9Z,12Z-octadecadienoyl)-sn-glycero-3-phospho]-glycerol + (9Z)-octadecenoyl-CoA = 1'-[1,2-di-(9Z,12Z-octadecadienoyl)-sn-glycero-3-phospho]-3'-[1-(9Z,12Z-octadecadienoyl)-2-(9Z-octadecenoyl)-sn-glycero-3-phospho]-glycerol + CoA [RHEA:43676]
  a long-chain (3S)-3-hydroxy fatty acyl-CoA + NAD(+) = a long-chain 3-oxo-fatty acyl-CoA + NADH + H(+) [RHEA:52656]
Member: enoyl-CoA hydratase (EC 4.2.1.17); long-chain-3-hydroxyacyl-CoA dehydrogenase (EC 1.1.1.211). Genes: hadhaa (A0A667ZRW4)
  a (3S)-3-hydroxyacyl-CoA = a (2E)-enoyl-CoA + H2O [RHEA:16105]
  a 4-saturated-(3S)-3-hydroxyacyl-CoA = a (3E)-enoyl-CoA + H2O [RHEA:20724]
  (3S)-hydroxyhexadecanoyl-CoA + NAD(+) = 3-oxohexadecanoyl-CoA + NADH + H(+) [RHEA:31159]
  (3S)-hydroxydecanoyl-CoA + NAD(+) = 3-oxodecanoyl-CoA + NADH + H(+) [RHEA:31187]
  (3S)-hydroxyoctanoyl-CoA + NAD(+) = 3-oxooctanoyl-CoA + NADH + H(+) [RHEA:31195]
  (3S)-hydroxyhexadecanoyl-CoA = (2E)-hexadecenoyl-CoA + H2O [RHEA:31163]
  (3S)-3-hydroxydodecanoyl-CoA = (2E)-dodecenoyl-CoA + H2O [RHEA:31075]
  (3S)-hydroxyoctanoyl-CoA = (2E)-octenoyl-CoA + H2O [RHEA:31199]
  (3S)-3-hydroxydodecanoyl-CoA + NAD(+) = 3-oxododecanoyl-CoA + NADH + H(+) [RHEA:31179]
  (3S)-hydroxytetradecanoyl-CoA + NAD(+) = 3-oxotetradecanoyl-CoA + NADH + H(+) [RHEA:31167]
  1'-[1,2-di-(9Z,12Z-octadecadienoyl)-sn-glycero-3-phospho]-3'-[1-(9Z,12Z-octadecadienoyl)-sn-glycero-3-phospho]-glycerol + hexadecanoyl-CoA = 1'-[1,2-di-(9Z,12Z-octadecadienoyl)-sn-glycero-3-phospho]-3'-[1-(9Z,12Z-octadecadienoyl)-2-hexadecanoyl-sn-glycero-3-phospho]-glycerol + CoA [RHEA:43680]
  1'-[1,2-di-(9Z,12Z-octadecadienoyl)-sn-glycero-3-phospho]-3'-[1-(9Z,12Z-octadecadienoyl)-sn-glycero-3-phospho]-glycerol + (9Z,12Z)-octadecadienoyl-CoA = 1',3'-bis-[1,2-di-(9Z,12Z-octadecadienoyl)-sn-glycero-3-phospho]-glycerol + CoA [RHEA:43672]
  1'-[1,2-di-(9Z,12Z-octadecadienoyl)-sn-glycero-3-phospho]-3'-[1-(9Z,12Z-octadecadienoyl)-sn-glycero-3-phospho]-glycerol + (9Z)-octadecenoyl-CoA = 1'-[1,2-di-(9Z,12Z-octadecadienoyl)-sn-glycero-3-phospho]-3'-[1-(9Z,12Z-octadecadienoyl)-2-(9Z-octadecenoyl)-sn-glycero-3-phospho]-glycerol + CoA [RHEA:43676]
  a long-chain (3S)-3-hydroxy fatty acyl-CoA + NAD(+) = a long-chain 3-oxo-fatty acyl-CoA + NADH + H(+) [RHEA:52656]
Member: enoyl-CoA hydratase (EC 4.2.1.17); long-chain-3-hydroxyacyl-CoA dehydrogenase (EC 1.1.1.211). Genes: hadhab (A0A668AM07)
  a (3S)-3-hydroxyacyl-CoA = a (2E)-enoyl-CoA + H2O [RHEA:16105]
  a 4-saturated-(3S)-3-hydroxyacyl-CoA = a (3E)-enoyl-CoA + H2O [RHEA:20724]
  (3S)-hydroxyhexadecanoyl-CoA + NAD(+) = 3-oxohexadecanoyl-CoA + NADH + H(+) [RHEA:31159]
  (3S)-hydroxydecanoyl-CoA + NAD(+) = 3-oxodecanoyl-CoA + NADH + H(+) [RHEA:31187]
  (3S)-hydroxyoctanoyl-CoA + NAD(+) = 3-oxooctanoyl-CoA + NADH + H(+) [RHEA:31195]
  (3S)-hydroxyhexadecanoyl-CoA = (2E)-hexadecenoyl-CoA + H2O [RHEA:31163]
  (3S)-3-hydroxydodecanoyl-CoA + NAD(+) = 3-oxododecanoyl-CoA + NADH + H(+) [RHEA:31179]
  (3S)-3-hydroxydodecanoyl-CoA = (2E)-dodecenoyl-CoA + H2O [RHEA:31075]
  (3S)-hydroxytetradecanoyl-CoA + NAD(+) = 3-oxotetradecanoyl-CoA + NADH + H(+) [RHEA:31167]
  (3S)-hydroxyoctanoyl-CoA = (2E)-octenoyl-CoA + H2O [RHEA:31199]
  1'-[1,2-di-(9Z,12Z-octadecadienoyl)-sn-glycero-3-phospho]-3'-[1-(9Z,12Z-octadecadienoyl)-sn-glycero-3-phospho]-glycerol + (9Z,12Z)-octadecadienoyl-CoA = 1',3'-bis-[1,2-di-(9Z,12Z-octadecadienoyl)-sn-glycero-3-phospho]-glycerol + CoA [RHEA:43672]
  a long-chain (3S)-3-hydroxy fatty acyl-CoA + NAD(+) = a long-chain 3-oxo-fatty acyl-CoA + NADH + H(+) [RHEA:52656]
  1'-[1,2-di-(9Z,12Z-octadecadienoyl)-sn-glycero-3-phospho]-3'-[1-(9Z,12Z-octadecadienoyl)-sn-glycero-3-phospho]-glycerol + (9Z)-octadecenoyl-CoA = 1'-[1,2-di-(9Z,12Z-octadecadienoyl)-sn-glycero-3-phospho]-3'-[1-(9Z,12Z-octadecadienoyl)-2-(9Z-octadecenoyl)-sn-glycero-3-phospho]-glycerol + CoA [RHEA:43676]
  1'-[1,2-di-(9Z,12Z-octadecadienoyl)-sn-glycero-3-phospho]-3'-[1-(9Z,12Z-octadecadienoyl)-sn-glycero-3-phospho]-glycerol + hexadecanoyl-CoA = 1'-[1,2-di-(9Z,12Z-octadecadienoyl)-sn-glycero-3-phospho]-3'-[1-(9Z,12Z-octadecadienoyl)-2-hexadecanoyl-sn-glycero-3-phospho]-glycerol + CoA [RHEA:43680]
Member: enoyl-CoA hydratase (EC 4.2.1.17); long-chain-3-hydroxyacyl-CoA dehydrogenase (EC 1.1.1.211). Genes: hadhab (A0A668ARZ2)
  a (3S)-3-hydroxyacyl-CoA = a (2E)-enoyl-CoA + H2O [RHEA:16105]
  a 4-saturated-(3S)-3-hydroxyacyl-CoA = a (3E)-enoyl-CoA + H2O [RHEA:20724]
  (3S)-hydroxyhexadecanoyl-CoA + NAD(+) = 3-oxohexadecanoyl-CoA + NADH + H(+) [RHEA:31159]
  (3S)-hydroxydecanoyl-CoA + NAD(+) = 3-oxodecanoyl-CoA + NADH + H(+) [RHEA:31187]
  (3S)-hydroxyoctanoyl-CoA + NAD(+) = 3-oxooctanoyl-CoA + NADH + H(+) [RHEA:31195]
  (3S)-hydroxyhexadecanoyl-CoA = (2E)-hexadecenoyl-CoA + H2O [RHEA:31163]
  (3S)-3-hydroxydodecanoyl-CoA + NAD(+) = 3-oxododecanoyl-CoA + NADH + H(+) [RHEA:31179]
  (3S)-3-hydroxydodecanoyl-CoA = (2E)-dodecenoyl-CoA + H2O [RHEA:31075]
  (3S)-hydroxytetradecanoyl-CoA + NAD(+) = 3-oxotetradecanoyl-CoA + NADH + H(+) [RHEA:31167]
  (3S)-hydroxyoctanoyl-CoA = (2E)-octenoyl-CoA + H2O [RHEA:31199]
  a long-chain (3S)-3-hydroxy fatty acyl-CoA + NAD(+) = a long-chain 3-oxo-fatty acyl-CoA + NADH + H(+) [RHEA:52656]
  1'-[1,2-di-(9Z,12Z-octadecadienoyl)-sn-glycero-3-phospho]-3'-[1-(9Z,12Z-octadecadienoyl)-sn-glycero-3-phospho]-glycerol + (9Z,12Z)-octadecadienoyl-CoA = 1',3'-bis-[1,2-di-(9Z,12Z-octadecadienoyl)-sn-glycero-3-phospho]-glycerol + CoA [RHEA:43672]
  1'-[1,2-di-(9Z,12Z-octadecadienoyl)-sn-glycero-3-phospho]-3'-[1-(9Z,12Z-octadecadienoyl)-sn-glycero-3-phospho]-glycerol + hexadecanoyl-CoA = 1'-[1,2-di-(9Z,12Z-octadecadienoyl)-sn-glycero-3-phospho]-3'-[1-(9Z,12Z-octadecadienoyl)-2-hexadecanoyl-sn-glycero-3-phospho]-glycerol + CoA [RHEA:43680]
  1'-[1,2-di-(9Z,12Z-octadecadienoyl)-sn-glycero-3-phospho]-3'-[1-(9Z,12Z-octadecadienoyl)-sn-glycero-3-phospho]-glycerol + (9Z)-octadecenoyl-CoA = 1'-[1,2-di-(9Z,12Z-octadecadienoyl)-sn-glycero-3-phospho]-3'-[1-(9Z,12Z-octadecadienoyl)-2-(9Z-octadecenoyl)-sn-glycero-3-phospho]-glycerol + CoA [RHEA:43676]
Member: enoyl-CoA hydratase (EC 4.2.1.17); long-chain-3-hydroxyacyl-CoA dehydrogenase (EC 1.1.1.211). Genes: hadhab (A0A668AHU9)
  a (3S)-3-hydroxyacyl-CoA = a (2E)-enoyl-CoA + H2O [RHEA:16105]
  a 4-saturated-(3S)-3-hydroxyacyl-CoA = a (3E)-enoyl-CoA + H2O [RHEA:20724]
  (3S)-hydroxyhexadecanoyl-CoA + NAD(+) = 3-oxohexadecanoyl-CoA + NADH + H(+) [RHEA:31159]
  (3S)-hydroxydecanoyl-CoA + NAD(+) = 3-oxodecanoyl-CoA + NADH + H(+) [RHEA:31187]
  (3S)-hydroxyoctanoyl-CoA + NAD(+) = 3-oxooctanoyl-CoA + NADH + H(+) [RHEA:31195]
  (3S)-hydroxyhexadecanoyl-CoA = (2E)-hexadecenoyl-CoA + H2O [RHEA:31163]
  (3S)-3-hydroxydodecanoyl-CoA + NAD(+) = 3-oxododecanoyl-CoA + NADH + H(+) [RHEA:31179]
  (3S)-hydroxytetradecanoyl-CoA + NAD(+) = 3-oxotetradecanoyl-CoA + NADH + H(+) [RHEA:31167]
  (3S)-hydroxyoctanoyl-CoA = (2E)-octenoyl-CoA + H2O [RHEA:31199]
  (3S)-3-hydroxydodecanoyl-CoA = (2E)-dodecenoyl-CoA + H2O [RHEA:31075]
  1'-[1,2-di-(9Z,12Z-octadecadienoyl)-sn-glycero-3-phospho]-3'-[1-(9Z,12Z-octadecadienoyl)-sn-glycero-3-phospho]-glycerol + (9Z,12Z)-octadecadienoyl-CoA = 1',3'-bis-[1,2-di-(9Z,12Z-octadecadienoyl)-sn-glycero-3-phospho]-glycerol + CoA [RHEA:43672]
  1'-[1,2-di-(9Z,12Z-octadecadienoyl)-sn-glycero-3-phospho]-3'-[1-(9Z,12Z-octadecadienoyl)-sn-glycero-3-phospho]-glycerol + (9Z)-octadecenoyl-CoA = 1'-[1,2-di-(9Z,12Z-octadecadienoyl)-sn-glycero-3-phospho]-3'-[1-(9Z,12Z-octadecadienoyl)-2-(9Z-octadecenoyl)-sn-glycero-3-phospho]-glycerol + CoA [RHEA:43676]
  1'-[1,2-di-(9Z,12Z-octadecadienoyl)-sn-glycero-3-phospho]-3'-[1-(9Z,12Z-octadecadienoyl)-sn-glycero-3-phospho]-glycerol + hexadecanoyl-CoA = 1'-[1,2-di-(9Z,12Z-octadecadienoyl)-sn-glycero-3-phospho]-3'-[1-(9Z,12Z-octadecadienoyl)-2-hexadecanoyl-sn-glycero-3-phospho]-glycerol + CoA [RHEA:43680]
  a long-chain (3S)-3-hydroxy fatty acyl-CoA + NAD(+) = a long-chain 3-oxo-fatty acyl-CoA + NADH + H(+) [RHEA:52656]
Member: enoyl-CoA hydratase (EC 4.2.1.17); long-chain-3-hydroxyacyl-CoA dehydrogenase (EC 1.1.1.211). Genes: hadhab (A0A668AHW6)
  a (3S)-3-hydroxyacyl-CoA = a (2E)-enoyl-CoA + H2O [RHEA:16105]
  a 4-saturated-(3S)-3-hydroxyacyl-CoA = a (3E)-enoyl-CoA + H2O [RHEA:20724]
  (3S)-hydroxyhexadecanoyl-CoA + NAD(+) = 3-oxohexadecanoyl-CoA + NADH + H(+) [RHEA:31159]
  (3S)-hydroxydecanoyl-CoA + NAD(+) = 3-oxodecanoyl-CoA + NADH + H(+) [RHEA:31187]
  (3S)-hydroxyoctanoyl-CoA + NAD(+) = 3-oxooctanoyl-CoA + NADH + H(+) [RHEA:31195]
  (3S)-hydroxyhexadecanoyl-CoA = (2E)-hexadecenoyl-CoA + H2O [RHEA:31163]
  (3S)-hydroxyoctanoyl-CoA = (2E)-octenoyl-CoA + H2O [RHEA:31199]
  (3S)-3-hydroxydodecanoyl-CoA + NAD(+) = 3-oxododecanoyl-CoA + NADH + H(+) [RHEA:31179]
  (3S)-hydroxytetradecanoyl-CoA + NAD(+) = 3-oxotetradecanoyl-CoA + NADH + H(+) [RHEA:31167]
  (3S)-3-hydroxydodecanoyl-CoA = (2E)-dodecenoyl-CoA + H2O [RHEA:31075]
  a long-chain (3S)-3-hydroxy fatty acyl-CoA + NAD(+) = a long-chain 3-oxo-fatty acyl-CoA + NADH + H(+) [RHEA:52656]
  1'-[1,2-di-(9Z,12Z-octadecadienoyl)-sn-glycero-3-phospho]-3'-[1-(9Z,12Z-octadecadienoyl)-sn-glycero-3-phospho]-glycerol + hexadecanoyl-CoA = 1'-[1,2-di-(9Z,12Z-octadecadienoyl)-sn-glycero-3-phospho]-3'-[1-(9Z,12Z-octadecadienoyl)-2-hexadecanoyl-sn-glycero-3-phospho]-glycerol + CoA [RHEA:43680]
  1'-[1,2-di-(9Z,12Z-octadecadienoyl)-sn-glycero-3-phospho]-3'-[1-(9Z,12Z-octadecadienoyl)-sn-glycero-3-phospho]-glycerol + (9Z,12Z)-octadecadienoyl-CoA = 1',3'-bis-[1,2-di-(9Z,12Z-octadecadienoyl)-sn-glycero-3-phospho]-glycerol + CoA [RHEA:43672]
  1'-[1,2-di-(9Z,12Z-octadecadienoyl)-sn-glycero-3-phospho]-3'-[1-(9Z,12Z-octadecadienoyl)-sn-glycero-3-phospho]-glycerol + (9Z)-octadecenoyl-CoA = 1'-[1,2-di-(9Z,12Z-octadecadienoyl)-sn-glycero-3-phospho]-3'-[1-(9Z,12Z-octadecadienoyl)-2-(9Z-octadecenoyl)-sn-glycero-3-phospho]-glycerol + CoA [RHEA:43676]
Member: carnitine O-octanoyltransferase (EC 2.3.1.137). Genes: crot (A0A667XBL4)
  octanoyl-CoA + (R)-carnitine = O-octanoyl-(R)-carnitine + CoA [RHEA:17177]
  4,8-dimethylnonanoyl-CoA + (R)-carnitine = O-4,8-dimethylnonanoyl-(R)-carnitine + CoA [RHEA:44860]
Member: 3-hydroxyisobutyryl-CoA hydrolase (EC 3.1.2.4). Genes: ech1 (A0A667X9W0)
  3-hydroxy-2-methylpropanoyl-CoA + H2O = 3-hydroxy-2-methylpropanoate + CoA + H(+) [RHEA:20888]
Member: 3-hydroxyacyl-CoA dehydrogenase (EC 1.1.1.35); enoyl-CoA hydratase (EC 4.2.1.17); Delta(3)-Delta(2)-enoyl-CoA isomerase (EC 5.3.3.8). Genes: ehhadh (A0A667YHD4)
  a (3S)-3-hydroxyacyl-CoA + NAD(+) = a 3-oxoacyl-CoA + NADH + H(+) [RHEA:22432]
  a 4-saturated-(3S)-3-hydroxyacyl-CoA = a (3E)-enoyl-CoA + H2O [RHEA:20724]
  a (3E)-enoyl-CoA = a 4-saturated (2E)-enoyl-CoA [RHEA:45228]
  a (3Z)-enoyl-CoA = a 4-saturated (2E)-enoyl-CoA [RHEA:45900]
  (3S)-hydroxyhexadecanoyl-CoA + NAD(+) = 3-oxohexadecanoyl-CoA + NADH + H(+) [RHEA:31159]
  (3S)-hydroxyhexanoyl-CoA = (2E)-hexenoyl-CoA + H2O [RHEA:30547]
  (3S)-hydroxydecanoyl-CoA = (2E)-decenoyl-CoA + H2O [RHEA:31191]
  (3S)-hydroxydecanoyl-CoA + NAD(+) = 3-oxodecanoyl-CoA + NADH + H(+) [RHEA:31187]
  (3E)-decenoyl-CoA = (2E)-decenoyl-CoA [RHEA:45752]
  (3E)-hexenoyl-CoA = (2E)-hexenoyl-CoA [RHEA:45736]
  (3S)-hydroxyhexadecanoyl-CoA = (2E)-hexadecenoyl-CoA + H2O [RHEA:31163]
  (3Z)-hexenoyl-CoA = (2E)-hexenoyl-CoA [RHEA:45748]
  (3E,5Z)-tetradecadienoyl-CoA = (2E,5Z)-tetradecadienoyl-CoA [RHEA:47464]
  (3E,5Z)-octadienoyl-CoA = (2E,5Z)-octadienoyl-CoA [RHEA:49932]
  (2E)-hexadecenedioyl-CoA + H2O = (3S)-hydroxyhexadecanedioyl-CoA [RHEA:40259]
  (2S,3S)-3-hydroxy-2-methylbutanoyl-CoA = (2E)-2-methylbut-2-enoyl-CoA + H2O [RHEA:31119]
  (3S)-hydroxyhexadecanedioyl-CoA + NAD(+) = 3-oxohexadecanedioyl-CoA + NADH + H(+) [RHEA:40267]
Member. Genes: hadhaa (A0A667ZLA1), hadhab (A0A668ALY9)
  (3S)-hydroxyhexadecanoyl-CoA + NAD(+) = 3-oxohexadecanoyl-CoA + NADH + H(+) [RHEA:31159]
  (3S)-hydroxydecanoyl-CoA + NAD(+) = 3-oxodecanoyl-CoA + NADH + H(+) [RHEA:31187]
  (3S)-hydroxyhexadecanoyl-CoA = (2E)-hexadecenoyl-CoA + H2O [RHEA:31163]
Member. Genes: cratb (A0A667XM67)
  4,8-dimethylnonanoyl-CoA + (R)-carnitine = O-4,8-dimethylnonanoyl-(R)-carnitine + CoA [RHEA:44860]
Member. Genes: ech1 (A0A667X9Y9)
  (3E,5Z,8Z,11Z,14Z)-eicosapentaenoyl-CoA = (2E,4E,8Z,11Z,14Z)-eicosapentaenoyl-CoA [RHEA:45224]
  (3E,5Z)-octadienoyl-CoA = (2E,4E)-octadienoyl-CoA [RHEA:45244]
Member. Genes: ech1 (A0A667X6C2)
  (3E,5Z)-octadienoyl-CoA = (2E,4E)-octadienoyl-CoA [RHEA:45244]
  (3E,5Z,8Z,11Z,14Z)-eicosapentaenoyl-CoA = (2E,4E,8Z,11Z,14Z)-eicosapentaenoyl-CoA [RHEA:45224]
Other members. Genes: LOC115377735 (A0A667XSP8), hsd17b4 (A0A667ZZ82)
